Riboflavin biosynthesis in Palleronia pelagia

Class: Cofactor biosynthesis. Proteins placed by automatic annotation (unreviewed entries).

Sub-pathway: 2-hydroxy-3-oxobutyl phosphate from D-ribulose 5-phosphate
Step 1 of 1: 3,4-dihydroxy-2-butanone-4-phosphate synthase (EC 4.1.99.12). Genes: ribB (SAMN04488011_108120, A0A1H8KSN0)
  D-ribulose 5-phosphate = (2S)-2-hydroxy-3-oxobutyl phosphate + formate + H(+) [RHEA:18457]

Sub-pathway: 5-amino-6-(D-ribitylamino)uracil from GTP
Step 1 of 4: GTP cyclohydrolase II (EC 3.5.4.25). Genes: ribA (SAMN04488011_102308, A0A1H8DEI1), ribA (SAMN04488011_103404, A0A1H8FNX6)
  GTP + 4 H2O = 2,5-diamino-6-hydroxy-4-(5-phosphoribosylamino)-pyrimidine + formate + 2 phosphate + 3 H(+) [RHEA:23704]
Step 2 of 4: diaminohydroxyphosphoribosylaminopyrimidine deaminase (EC 3.5.4.26); 5-amino-6-(5-phosphoribosylamino)uracil reductase (EC 1.1.1.193). Genes: SAMN04488011_11154 (A0A1H8LQS8)
  2,5-diamino-6-hydroxy-4-(5-phosphoribosylamino)-pyrimidine + H2O + H(+) = 5-amino-6-(5-phospho-D-ribosylamino)uracil + NH4(+) [RHEA:21868]
  5-amino-6-(5-phospho-D-ribitylamino)uracil + NADP(+) = 5-amino-6-(5-phospho-D-ribosylamino)uracil + NADPH + H(+) [RHEA:17845]

Sub-pathway: riboflavin from 2-hydroxy-3-oxobutyl phosphate and 5-amino-6-(D-ribitylamino)uracil
Step 1 of 2: 6,7-dimethyl-8-ribityllumazine synthase (EC 2.5.1.78). Genes: ribH (SAMN04488011_108121, A0A1H8KSM5)
  (2S)-2-hydroxy-3-oxobutyl phosphate + 5-amino-6-(D-ribitylamino)uracil = 6,7-dimethyl-8-(1-D-ribityl)lumazine + phosphate + 2 H2O + H(+) [RHEA:26152]
